One subsystem of AGORA2 Streptococcus parasanguinis ERR2221175, a genome-scale metabolic model of Streptococcus parasanguinis ERR2221175, version 2.01: 10 reactions and 10 genes.

- H2O + Lactose 6-phosphate ⇌ 6-Phospho-D-galactose + D-glucose in the cytosol. 6-phospho-beta-galactosidase (EC 3.2.1.85), no gene assigned.
- H2O + Lactose 6-phosphate ⇌ 6-Phospho-D-galactose + beta D-glucose in the cytosol. 6-phospho-beta-galactosidase (EC 3.2.1.85), encoded by ERR2221175.contigs.RAST.CDS.326.
- 6-Phospho-D-galactose ⇌ D-Tagatose 6-phosphate in the cytosol. galactose-6-phosphate isomerase (EC 5.3.1.26), encoded by ERR2221175.contigs.RAST.CDS.1539 or ERR2221175.contigs.RAST.CDS.1538.
- H2O + Lactose → D-Galactose + D-glucose in the cytosol. b-galactosidase (EC 3.2.1.23), encoded by ERR2221175.contigs.RAST.CDS.322 or ERR2221175.contigs.RAST.CDS.473.
- ATP + D-Galactose → ADP + D-galactopyranose 1-phosphate + H+ in the cytosol. Galactokinase (EC 2.7.1.6), encoded by ERR2221175.contigs.RAST.CDS.1856.
- D-galactopyranose 1-phosphate + H+ + UTP ⇌ Diphosphate + UDP-D-galactose(2-) in the cytosol. Galactose-1-Phosphate Uridylyltransferase (EC 2.7.7.10, 2.7.7.64), encoded by ERR2221175.contigs.RAST.CDS.1857.
- UDPglucose ⇌ UDP-D-galactose(2-) in the cytosol. UDPglucose 4-Epimerase (EC 5.1.3.2), encoded by ERR2221175.contigs.RAST.CDS.1858.
- D-galactopyranose 1-phosphate + UDPglucose ⇌ D-Glucose 1-phosphate + UDP-D-galactose(2-) in the cytosol. UDPglucose-Hexose-1-Phosphate Uridylyltransferase (EC 2.7.7.12), no gene assigned.
- D-Glucose 1-phosphate + H+ + UTP ⇌ Diphosphate + UDPglucose in the cytosol. UTP-Glucose-1-Phosphate Uridylyltransferase (EC 2.7.7.9), encoded by ERR2221175.contigs.RAST.CDS.1124.
- D-Tagatose 1,6-biphosphate ⇌ Dihydroxyacetone phosphate + Glyceraldehyde 3-phosphate in the cytosol. Tagatose-bisphosphate aldolase (EC 4.1.2.40), encoded by ERR2221175.contigs.RAST.CDS.1536.

Subsystem: Galactose metabolism